One subsystem of Path2Models BMID000000141986, a genome-scale metabolic model of Entamoeba histolytica HM-1:IMSS: 7 reactions and 1 gene.
The model assigns no subsystems; reactions are grouped by the KEGG pathway of their KEGG reaction, so a group may be only a fragment of its pathway. Arrows are two-way because the pipeline did not curate directions.

1. L-tyrosine:2-oxoglutarate aminotransferase, EC 2.6.1.1, 2.6.1.5, 2.6.1.57, 2.6.1.9
   2-oxoglutarate + L-tyrosine zwitterion ⇌ 3-(4-hydroxyphenyl)pyruvate + L-glutamate  (intracellular)
   Genes: EHI_006080

2. L-Tyrosine:oxygen oxidoreductase (deaminating), EC 1.4.3.2
   H(+) + H2O + dioxygen + L-tyrosine zwitterion ⇌ H(+) + NH4(+) + 3-(4-hydroxyphenyl)pyruvate + hydrogen peroxide  (intracellular)
   Genes: EHI_006080

3. L-tyrosine:pyruvate aminotransferase, EC 2.6.1.58
   pyruvate + L-tyrosine zwitterion ⇌ 3-(4-hydroxyphenyl)pyruvate + L-alanine zwitterion  (intracellular)
   Genes: EHI_006080

4. L-phenylalanine:pyruvate aminotransferase, EC 2.6.1.58
   pyruvate + L-phenylalanine ⇌ keto-phenylpyruvate + L-alanine zwitterion  (intracellular)
   Genes: EHI_006080

5. L-Phenylalanine:2-oxoglutarate aminotransferase, EC 2.6.1.1, 2.6.1.24, 2.6.1.42, 2.6.1.5, 2.6.1.57, 2.6.1.58, 2.6.1.60, 2.6.1.7, 2.6.1.9
   2-oxoglutarate + L-phenylalanine ⇌ keto-phenylpyruvate + L-glutamate  (intracellular)
   Genes: EHI_006080

6. L-phenylalanine:NAD+ oxidoreductase (deaminating), EC 1.4.1.20, 1.4.1.9
   H2O + NAD(+) + L-phenylalanine ⇌ H(+) + NADH(2-) + NH4(+) + keto-phenylpyruvate  (intracellular)
   Genes: EHI_006080

7. L-Phenylalanine:oxygen oxidoreductase (deaminating), EC 1.4.3.2
   H2O + dioxygen + L-phenylalanine ⇌ NH4(+) + keto-phenylpyruvate + hydrogen peroxide  (intracellular)
   Genes: EHI_006080

Subsystem: Phenylalanine, tyrosine and tryptophan biosynthesis